Glycogen metabolism in Pteruthius melanotis

Class: Glycan biosynthesis. Proteins placed by automatic annotation (unreviewed entries).

Other members. Genes: Phka2 (PTEMEL_R11421, A0A852MZ86), Phka1 (PTEMEL_R05701, A0A852N7I8)
